NAD Metabolism in Caviibacter abscessus CCUG 39713
Subsystem of EMBL GEMs Caviibacter abscessus CCUG 39713, a genome-scale metabolic model of Caviibacter abscessus CCUG 39713. It holds 3 reactions and 3 genes.
The model file names no subsystems; reactions are grouped by the subsystem or pathway that their identifiers have in BiGG, VMH, KEGG or MetaCyc, so a group may be only a fragment of its pathway.

- H2O + NMN => Phosphate + N Ribosylnicotinamide C11H15N2O5 in the cytosol. Nicotinamide ribonucleotide phosphohydrolase (EC 3.1.3.5), encoded by WP_068268599.1.
- Phosphate + N Ribosylnicotinamide C11H15N2O5 <=> H+ + Nicotinamide + Alpha-D-Ribose 1-phosphate in the cytosol. Purine nucleoside phosphorylase (EC 2.4.2.1), encoded by WP_068267423.1.
- H+ + Nicotinamide + 5-Phospho-alpha-D-ribose 1-diphosphate => NMN + Diphosphate in the cytosol. NMN synthetase (EC 2.4.2.12), encoded by WP_068267562.1.